Pathway: SNARE interactions in vesicular transport - Portunus trituberculatus (swimming crab)
KEGG pathway ptru04130
Organism: Portunus trituberculatus (swimming crab) (Eukaryotes > Animals > other Arthropods > Crustaceans)
Derived from the reference map by orthology, which does not show that the pathway is active here.
Class: Genetic Information Processing > Folding, sorting and degradation

Interactions and regulation (reference wiring, genes placed by orthology)
Key: -> activation, -| inhibition, => induced expression, =| repressed expression, --- binding, -+- dissociation, ..> indirect effect, -/- lost interaction, ... state change.
123520286 [VAMP2] -> Syx1A/123502742 [STX1A]/123513871 [STX4]
123501471 [VAMP4] -> Syx1A/123502742 [STX1A]/123513871 [STX4]
123501471 [VAMP4] -> the complex of Syx16 + 123504583 [STX6] + Vti1a/123505218 [VTI1]
Ykt6 -> the complex of Vti1a/123505218 [VTI1] + 123514838 [STX8]
123501560 [BET1]/123520691 [BET1] -> the complex of Sec22 + Membrin + Syx5
Sec22 -> the complex of Sec20 + Syx18

Genes
Syx1A (123502737): syntaxin-1A-like isoform X1 [K04560]
123502742: syntaxin-like [K04560]
123513871: syntaxin-1A-like isoform X1 [K13502]
Syx16 (123515004): syntaxin-16-like [K08489]
Syx5 (123504166): syntaxin-5-like [K08490]
Syx18 (123499143): syntaxin-18-like [K08492]
123505218: vesicle transport through interaction with t-SNAREs homolog 1B-like isoform X1 [K08493]
Vti1a (123506069): vesicle transport through interaction with t-SNAREs homolog 1A-like isoform X1 [K08493]
Gos28 (123514311): Golgi SNAP receptor complex member 1-like [K08495]
Membrin (123515678): Golgi SNAP receptor complex member 2-like [K08496]
Sec20 (123512851): vesicle transport protein SEC20-like isoform X1 [K08497]
123504583: syntaxin-6-like isoform X1 [K08498]
123514838: syntaxin-8-like [K08501]
123501560: BET1 homolog [K08504]
123520691: uncharacterized protein LOC123520691 isoform X1 [K08504]
Snap29 (123516053): synaptosomal-associated protein 29-like [K08509]
123520286: vesicle-associated membrane protein 2-like isoform X1 [K13504]
123501471: vesicle-associated membrane protein 4-like [K08513]
Vamp7 (123510127): vesicle-associated membrane protein 7-like [K08515]
Ykt6 (123499204): synaptobrevin homolog YKT6-like [K08516]
Sec22 (123502948): vesicle-trafficking protein SEC22b-B-like [K08517]
